# Vitamin B6 metabolism - Solibacillus sp. R5-41
KEGG pathway sob00750
Organism: Solibacillus sp. R5-41 (Prokaryotes > Bacteria > Bacilli > Solibacillus)
Projected from a reference pathway through KEGG orthologs, so not all of it need apply to this organism.
Class: Metabolism > Metabolism of cofactors and vitamins

Reactions
- 2-Oxo-3-hydroxy-4-phosphobutanoate <=> O-Phospho-4-hydroxy-L-threonine. O-Phospho-4-hydroxy-L-threonine + 2-Oxoglutarate <=> 2-Oxo-3-hydroxy-4-phosphobutanoate + L-Glutamate (R05085, EC 2.6.1.52). Catalysed by phosphoserine aminotransferase: CSE16_18055.
- D-Ribose 5-phosphate + D-Glyceraldehyde 3-phosphate + L-Glutamine => Pyridoxal phosphate. D-Ribose 5-phosphate + D-Glyceraldehyde 3-phosphate + L-Glutamine <=> Pyridoxal phosphate + L-Glutamate + 3 H2O + Orthophosphate (R10089, EC 4.3.3.6). Catalysed by pyridoxal 5'-phosphate synthase pdxS subunit: CSE16_20875.
- O-Phospho-4-hydroxy-L-threonine => 4-Hydroxy-L-threonine. O-Phospho-4-hydroxy-L-threonine + H2O <=> 4-Hydroxy-L-threonine + Orthophosphate (R05086, EC 4.2.3.1). Catalysed by threonine synthase: CSE16_19825.
- Pyridoxal => Pyridoxal phosphate. ATP + Pyridoxal <=> ADP + Pyridoxal phosphate (R00174, EC 2.7.1.35). Catalysed by pyridoxine kinase: thiD (CSE16_02135).
- Pyridoxine => Pyridoxine phosphate. ATP + Pyridoxine <=> ADP + Pyridoxine phosphate (R01909, EC 2.7.1.35). Catalysed by pyridoxine kinase: thiD.
- Pyridoxamine => Pyridoxamine phosphate. ATP + Pyridoxamine <=> ADP + Pyridoxamine phosphate (R02493, EC 2.7.1.35). Catalysed by pyridoxine kinase: thiD.
